Organism: Aythya fuligula. Proteins placed by automatic annotation (unreviewed entries).

Sub-pathway: dUMP from dCTP (dUTP route)
Step 2 of 2: dUTP diphosphatase (EC 3.6.1.23). Genes: DUT (A0A6J3DHW1)
  dUTP + H2O = dUMP + diphosphate + H(+) [RHEA:10248]

Pathway: dUMP biosynthesis (pyrimidine metabolism) in Aythya fuligula.
